One subsystem of Gut microbiome atlas model msp_1239, a genome-scale metabolic model of unclassified Christensenellaceae-Catabacteriaceae (metagenomic species pangenome msp_1239): 4 reactions.
The model file names no subsystems; reactions are grouped by the subsystem or pathway that their identifiers have in BiGG, VMH, KEGG or MetaCyc, so a group may be only a fragment of its pathway.

reaction | equation | compartment | EC | gene rule | PMID
glutarate-semialdehyde:NAD+ oxidoreductase | H2O + NAD + 5-Oxopentanoate => NADH + 2 H+ + Glutarate | cytosol | 1.2.1.20 | - | -
4-Trimethylammoniobutanal:NAD+ 1-oxidoreductase | H2O + NAD + 4-Trimethylammoniobutanal => NADH + 2 H+ + gamma-butyrobetaine | cytosol | 1.2.1.3, 1.2.1.47 | - | -
5,10-Methylenetetrahydrofolate:glycine hydroxymethyltransferase | Glycine + 4-Trimethylammoniobutanal <=> 3-Hydroxy-N6,N6,N6-trimethyl-L-lysine | cytosol | 2.1.2.1, 4.1.2.- | - | -
D-Lysine:2-oxocarboxylate aminotransferase | D-Lysine + 2-Oxo acid <=> H+ + 2-Oxo-6-aminocaproate + D-Amino acid | cytosol | 2.6.1.21 | - | -

Subsystem: Lysine degradation